Glucosinolate biosynthesis in Plasmodium falciparum (isolate 3D7)
Subsystem of Path2Models BMID000000140319, a genome-scale metabolic model of Plasmodium falciparum (isolate 3D7). It holds 2 reactions.
The model assigns no subsystems; reactions are grouped by the KEGG pathway of their KEGG reaction, so a group may be only a fragment of its pathway. Arrows are two-way because the pipeline did not curate directions.

1. L-Valine:2-oxoglutarate aminotransferase, EC 2.6.1.42, 2.6.1.6
   3-methyl-2-oxobutanoate + L-glutamate <=> L-valine zwitterion + 2-oxoglutarate  (intracellular)

2. L-Isoleucine:2-oxoglutarate aminotransferase, EC 2.6.1.42, 2.6.1.67
   2-oxoglutarate + L-isoleucine zwitterion <=> (S)-3-methyl-2-oxovalerate + L-glutamate  (intracellular)